Organism: Faucicola osloensis. Proteins placed by automatic annotation (unreviewed entries).

Sub-pathway: L-threonine from L-aspartate
Step 1 of 5: aspartate kinase (EC 2.7.2.4). Genes: lysC (NCTC10465_00956, A0A378QAF0)
  L-aspartate + ATP = 4-phospho-L-aspartate + ADP [RHEA:23776]
Step 2 of 5: aspartate-semialdehyde dehydrogenase (EC 1.2.1.11). Genes: asd (NCTC10465_01623, A0A378QAX9)
  L-aspartate 4-semialdehyde + phosphate + NADP(+) = 4-phospho-L-aspartate + NADPH + H(+) [RHEA:24284]
Step 3 of 5: homoserine dehydrogenase (EC 1.1.1.3). Genes: hom (NCTC10465_00577, A0A378Q7P0)
  L-homoserine + NAD(+) = L-aspartate 4-semialdehyde + NADH + H(+) [RHEA:15757]
Step 4 of 5: homoserine kinase (EC 2.7.1.39). Genes: thrB (NCTC10465_01997, A0A0X8K713)
  L-homoserine + ATP = O-phospho-L-homoserine + ADP + H(+) [RHEA:13985]

Pathway: L-threonine biosynthesis (amino-acid biosynthesis) in Faucicola osloensis.
